# Cell wall organisation > lignin > monolignol conjugation and polymerization > lignin peroxidase

Organism: Aegilops tauschii
Source: MapMan bin assignment (PLAZA 5.0)

Genes assigned to this bin (3):
- AET3Gv20410000
- AET6Gv20757100
- AET3Gv20410500

Identifier: 21.6.2.3
Parent bin: Cell wall organisation > lignin > monolignol conjugation and polymerization
